# Caprolactam degradation - Lysobacter capsici
KEGG pathway lcp00930
Organism: Lysobacter capsici (Prokaryotes > Bacteria > other Gammaproteobacteria > Lysobacter)
The steps and any description are KEGG's general ones. This genome's genes are matched to them by orthology.
Class: Metabolism > Xenobiotics biodegradation and metabolism

## Reactions
- 5-Carboxy-2-pentenoyl-CoA => (3S)-3-Hydroxyadipyl-CoA. 5-Carboxy-2-pentenoyl-CoA + H2O <=> (3S)-3-Hydroxyadipyl-CoA (R06942, EC 4.2.1.17). Catalysed by 3-hydroxyacyl-CoA dehydrogenase / enoyl-CoA hydratase / 3-hydroxybutyryl-CoA epimerase: LC55x_3439.
- (3S)-3-Hydroxyadipyl-CoA => 3-Oxoadipyl-CoA. (3S)-3-Hydroxyadipyl-CoA + NAD+ <=> 3-Oxoadipyl-CoA + NADH + H+ (R06941, EC 1.1.1.35). Catalysed by 3-hydroxyacyl-CoA dehydrogenase / enoyl-CoA hydratase / 3-hydroxybutyryl-CoA epimerase: LC55x_3439.
